Organism: Solanum tuberosum
Source: MapMan bin assignment (Mercator4 v7, UniTato)

Genes assigned to this bin (5):
Soltu.DM.06G028650, Sotub02g009870, Soltu.DM.02G005650, Soltu.DM.07G014120, Soltu.DM.01G013290

MapMan bin: Protein biosynthesis > ribosome biogenesis > large ribosomal subunit (LSU) > LSU proteome > component *(eL27)
Identifier: 17.1.2.1.28
Parent bin: Protein biosynthesis > ribosome biogenesis > large ribosomal subunit (LSU) > LSU proteome
